GMP biosynthesis in Aquamicrobium defluvii

Class: Purine metabolism. Proteins placed by automatic annotation (unreviewed entries).

Sub-pathway: GMP from XMP (L-Gln route)
Step 1 of 1: GMP synthase (glutamine-hydrolyzing) (EC 6.3.5.2). Genes: guaA (DES43_1177, A0A011UC11)
  XMP + L-glutamine + ATP + H2O = GMP + L-glutamate + AMP + diphosphate + 2 H(+) [RHEA:11680]
